Organism: Brachypodium distachyon
Source: MapMan bin assignment (PLAZA 5.0)

Helicase component RecQ4A (1):
- LOC100841605 (ATP-dependent DNA helicase Q-like 4A)

Non-catalytic component RMI1 (1):
LOC100828863

Non-catalytic accessory component RMI2 (1):
- LOC100821367 (uncharacterized LOC100821367)

MapMan bin: Cell cycle organisation > mitosis and meiosis > meiotic recombination > meiotic crossover > RTR Holliday junction dissolution complex
Identifier: 13.3.5.5.3
Parent bin: Cell cycle organisation > mitosis and meiosis > meiotic recombination > meiotic crossover
Child terms with annotated genes: Cell cycle organisation > mitosis and meiosis > meiotic recombination > meiotic crossover > RTR Holliday junction dissolution complex > helicase component RecQ4A (1); Cell cycle organisation > mitosis and meiosis > meiotic recombination > meiotic crossover > RTR Holliday junction dissolution complex > non-catalytic component RMI1 (1); Cell cycle organisation > mitosis and meiosis > meiotic recombination > meiotic crossover > RTR Holliday junction dissolution complex > non-catalytic accessory component RMI2 (1)
